Benzoate degradation - Arachidicoccus ginsenosidivorans
KEGG pathway agi00362
Organism: Arachidicoccus ginsenosidivorans (Prokaryotes > Bacteria > Bacteroidota > Arachidicoccus)
Genes are placed on KEGG's reference pathway by orthology. The organism may not use every step.
Class: Metabolism > Xenobiotics biodegradation and metabolism

## Reactions
Cyclohexane-1-carboxylate => trans-4-Hydroxycyclohexanecarboxylate. Cyclohexane-1-carboxylate + 2 Reduced ferredoxin + Oxygen + 2 H+ <=> trans-4-Hydroxycyclohexanecarboxylate + 2 Oxidized ferredoxin + H2O (R13327, EC 1.14.15.40). Catalysed by ferredoxin, 2Fe-2S: FSB73_04070, FSB73_04850.
3-Hydroxypimeloyl-CoA => 3-Oxopimeloyl-CoA. 3-Hydroxypimeloyl-CoA + NAD+ <=> 3-Oxopimeloyl-CoA + NADH + H+ (R05305, EC 1.1.1.35). Catalysed by 3-hydroxyacyl-CoA dehydrogenase / enoyl-CoA hydratase / 3-hydroxybutyryl-CoA epimerase: FSB73_05890.
Crotonoyl-CoA => (S)-3-Hydroxybutanoyl-CoA. (S)-3-Hydroxybutanoyl-CoA <=> Crotonoyl-CoA + H2O (R03026, EC 4.2.1.17). Catalysed by 3-hydroxyacyl-CoA dehydrogenase / enoyl-CoA hydratase / 3-hydroxybutyryl-CoA epimerase: FSB73_05890.
Acetoacetyl-CoA => Acetyl-CoA. 2 Acetyl-CoA <=> CoA + Acetoacetyl-CoA (R00238, EC 2.3.1.9). Catalysed by acetyl-CoA C-acetyltransferase: FSB73_01215.
